MapMan bin: Cell cycle organisation > cytokinesis > phragmoplast disassembly > Katanin ATP-dependent microtubule severing complex > catalytic component
Species: Ananas comosus
Database: MapMan bin assignment (PLAZA 5.0)
Identifier: 13.4.4.2.1
Parent bin: Cell cycle organisation > cytokinesis > phragmoplast disassembly > Katanin ATP-dependent microtubule severing complex

Genes assigned to this bin (1):
- LOC109716513 (katanin p60 ATPase-containing subunit A1)
